Molybdopterin biosynthesis in Kribbella jiaozuonensis

Class: Cofactor biosynthesis. Proteins placed by automatic annotation (unreviewed entries).

Member: molybdopterin molybdotransferase (EC 2.10.1.1). Genes: FDA38_37930 (A0A4U3LGG1), FDA38_01930 (A0A4U3M4Q2)
  adenylyl-molybdopterin + molybdate = Mo-molybdopterin + AMP + H(+) [RHEA:35047]
Member: GTP 3',8-cyclase (EC 4.1.99.22). Genes: moaA (FDA38_16260, A0A4V5UXF5)
  GTP + AH2 + S-adenosyl-L-methionine = (8S)-3',8-cyclo-7,8-dihydroguanosine 5'-triphosphate + 5'-deoxyadenosine + L-methionine + A + H(+) [RHEA:49576]
Member: cyclic pyranopterin monophosphate synthase (EC 4.6.1.17). Genes: moaC (FDA38_37935, A0A4U3LGV4)
  (8S)-3',8-cyclo-7,8-dihydroguanosine 5'-triphosphate = cyclic pyranopterin phosphate + diphosphate [RHEA:49580]
Other members. Genes: FDA38_37940 (A0A4V5UVV4)
